Organism: Gomphillus americanus. Proteins placed by automatic annotation (unreviewed entries).

Other members. Genes: GOMPHAMPRED_002907 (A0A8H3EFG7), GOMPHAMPRED_007925 (A0A8H3IF08)

Pathway: protein neddylation (protein modification) in Gomphillus americanus.
